LPS lipid A biosynthesis in Pseudotamlana carrageenivorans

Class: Bacterial outer membrane biogenesis. Proteins placed by automatic annotation (unreviewed entries).

Member: UDP-3-O-(3-hydroxymyristoyl)glucosamine N-acyltransferase (EC 2.3.1.191). Genes: lpxD (C1A40_11605, A0A2I7SJJ5), lpxD (C1A40_15675, A0A2I7SLJ9)
  a UDP-3-O-[(3R)-3-hydroxyacyl]-alpha-D-glucosamine + a (3R)-hydroxyacyl-[ACP] = a UDP-2-N,3-O-bis[(3R)-3-hydroxyacyl]-alpha-D-glucosamine + holo-[ACP] + H(+) [RHEA:53836]
